Pathway: Nucleotide excision repair - Ilyobacter polytropus
KEGG pathway ipo03420
Organism: Ilyobacter polytropus (Prokaryotes > Bacteria > Fusobacteriota > Ilyobacter)
Derived from the reference map by orthology, which does not show that the pathway is active here.
Class: Genetic Information Processing > Replication and repair

[Genes]
* Ilyop_1901: transcription-repair coupling factor [K03723; EC 5.6.2.4]
* Ilyop_0408: excinuclease ABC, A subunit [K03701]
* Ilyop_0520: excinuclease ABC, B subunit [K03702]
* Ilyop_0425: Excinuclease ABC subunit C [K03703]
* Ilyop_1116: ATP-dependent DNA helicase, Rep family [K03657; EC 5.6.2.4]
* Ilyop_1880: UvrD/REP helicase [K03657; EC 5.6.2.4]
* Ilyop_0239: DNA ligase, NAD-dependent [K01972; EC 6.5.1.2]
